# Fatty acid biosynthesis - Acinetobacter pseudolwoffii XMC5X702
KEGG pathway apse00061
Organism: Acinetobacter pseudolwoffii XMC5X702 (Prokaryotes > Bacteria > other Gammaproteobacteria > Moraxellales)
Derived from the reference map by orthology, which does not show that the pathway is active here.
Only part of this genome's gene assignments is listed here.
Class: Metabolism > Lipid metabolism

[Reactions]
* Acetyl-CoA <=> Malonyl-CoA. ATP + Acetyl-CoA + HCO3- <=> ADP + Orthophosphate + Malonyl-CoA (R00742, EC 6.4.1.2). Catalysed by acetyl-CoA carboxylase, biotin carboxylase subunit: accC (LDO52_07770); acetyl-CoA carboxylase carboxyl transferase subunit beta: accD (LDO52_02625).
